Hexose metabolism in Granulicella pectinivorans

Class: Carbohydrate metabolism. Proteins placed by automatic annotation (unreviewed entries).

Member: aldose 1-epimerase (EC 5.1.3.3). Genes: SAMN05421771_2225 (A0A1I6MBH3), SAMN05421771_4327 (A0A1I6N1H4)
  alpha-D-glucose = beta-D-glucose [RHEA:10264]
